# Porphyrin metabolism - Candidatus Bathyarchaeota archaeon BA2
KEGG pathway barb00860
Organism: Candidatus Bathyarchaeota archaeon BA2 (Prokaryotes > Archaea > Bathyarchaeota > unclassified Bathyarchaeota)
Projected from a reference pathway through KEGG orthologs, so not all of it need apply to this organism.
Only part of this genome's gene assignments is listed here.
Class: Metabolism > Metabolism of cofactors and vitamins

[Reactions]
- L-Glutamate => L-Glutamyl-tRNA(Glu). tRNA(Glu) + L-Glutamate + ATP <=> L-Glutamyl-tRNA(Glu) + Diphosphate + AMP (R05578, EC 6.1.1.17). Catalysed by glutamyl-tRNA synthetase: gltX (AOA66_1065).
- Cob(II)yrinate a,c diamide => Adenosyl cobyrinate a,c diamide. 2 ATP + 2 Cob(II)yrinate a,c diamide + [Reduced NADPH---hemoprotein reductase] <=> 2 Triphosphate + 2 Adenosyl cobyrinate a,c diamide + [Oxidized NADPH---hemoprotein reductase] (R12184, EC 2.5.1.17). Catalysed by cob(I)alamin adenosyltransferase: AOA66_0952.
- 12,18-Didecarboxysiroheme <=> Fe-coproporphyrin III (R12001). Catalysed by Fe-coproporphyrin III synthase: AOA66_0316.
- Cob(I)yrinate a,c diamide => Adenosyl cobyrinate a,c diamide. Cob(I)yrinate a,c diamide + ATP <=> Adenosyl cobyrinate a,c diamide + Triphosphate (R05220, EC 2.5.1.17). Catalysed by cob(I)alamin adenosyltransferase: AOA66_0952.
- Cob(I)alamin => Cobamide coenzyme. ATP + Cob(I)alamin <=> Triphosphate + Cobamide coenzyme (R01492, EC 2.5.1.17). Catalysed by cob(I)alamin adenosyltransferase: AOA66_0952.
- Cobinamide => Adenosyl cobinamide. ATP + Cobinamide <=> Triphosphate + Adenosyl cobinamide (R07268, EC 2.5.1.17). Catalysed by cob(I)alamin adenosyltransferase: AOA66_0952.
